Organism: Enterococcus casseliflavus EC20. Proteins placed by automatic annotation (unreviewed entries).

Sub-pathway: ppGpp from GTP
Step 1 of 2: GTP diphosphokinase (EC 2.7.6.5). Genes: ECBG_02306 (C9AAX8)
  GTP + ATP = guanosine 3'-diphosphate 5'-triphosphate + AMP [RHEA:22088]

Not placed at a step:
Other members. Genes: ECBG_02004 (C9A4R9)

Pathway: ppGpp biosynthesis (purine metabolism) in Enterococcus casseliflavus EC20.
